30170.t000357 targets
Ricinus communis, PlantRegMap

Method: promoter scan with the factor's binding motif, no further support

Genes with the motif in their promoter (693):
30131.t000377, 29729.t000054, 28644.t000037, 27504.t000035, 30128.t000242, 30169.t000203, 29983.t000055, 29639.t000008, 29929.t000220, 29851.t000043, 30147.t000192, 29635.t000006, 29738.t000023, 29889.t000088, 29822.t000085, 30068.t000067, 30174.t000350, 27574.t000013, 29716.t000006, 29586.t000003, 30174.t000477, 29676.t000019, 29788.t000012, 29980.t000007, 30086.t000004,
30355.t000002, 30148.t000016, 30170.t000388, 30100.t000006, 29910.t000048, 30148.t000032, 30147.t000014, 29634.t000067, 29976.t000008, 30008.t000012, 28830.t000009, 29736.t000110, 30169.t000261, 29938.t000028, 30170.t000556, 29702.t000007, 30174.t000305, 28320.t000028, 30189.t000044, 28281.t000020, 30111.t000027, 29794.t000084, 30731.t000001, 29747.t000029, 30146.t000028,
30157.t000003, 29729.t000001, 30143.t000055, 29589.t000071, 30076.t000078, 29737.t000038, 29844.t000061, 27394.t000019, 29841.t000119, 29785.t000027, 27910.t000002, 30131.t000275, 29601.t000019, 30131.t000200, 30170.t000230, 29948.t000028, 29912.t000051, 29854.t000026, 29794.t000073, 29741.t000002, 30147.t000121, 29732.t000001, 30147.t000617, 30170.t000605, 30174.t000480,
30192.t000003, 30147.t000680, 30426.t000001, 30156.t000030, 50997.t000001, 29634.t000051, 29908.t000146, 29844.t000075, 29836.t000015, 30221.t000013, 29933.t000070, 29836.t000010, 29816.t000006, 29676.t000082, 30170.t000227, 29693.t000076, 30147.t000568, 30111.t000002, 29206.t000005, 30183.t000032, 30195.t000001, 30147.t000587, 29625.t000012, 29736.t000071, 30131.t000020,
29729.t000115, 29737.t000041, 30190.t000401, 27955.t000003, 29805.t000054, 27798.t000002, 29813.t000090, 29792.t000005, 30169.t000335, 30099.t000082, 30205.t000027, 29656.t000012, 29092.t000004, 29908.t000276, 30024.t000002, 29634.t000027, 27894.t000007, 28672.t000004, 29794.t000139, 29908.t000196, 52732.t000001, 30174.t000506, 29648.t000016, 29842.t000115, 29685.t000015,
30138.t000041, 27906.t000003, 30138.t000228, 27751.t000002, 29805.t000066, 27766.t000006, 29804.t000014, 30147.t000594, 30190.t000037, 28693.t000004, 29804.t000016, 29900.t000077, 29889.t000022, 50997.t000002, 29844.t000053, 29681.t000055, 29216.t000004, 30147.t000556, 29877.t000006, 29716.t000007, 29999.t000003, 30190.t000433, 29970.t000021, 29804.t000036, 30174.t000383,
29981.t000028, 30170.t000662, 44878.t000002, 30060.t000010, 29994.t000019, 27964.t000018, 29941.t000005, 29640.t000008, 30128.t000150, 30147.t000358, 29907.t000039, 29864.t000053, 30174.t000303, 28582.t000014, 29741.t000007, 29637.t000004, 30005.t000043, 30128.t000119, 30170.t000465, 30190.t000472, 30076.t000005, 29851.t000057, 30174.t000438, 30147.t000230, 30131.t000117,
30174.t000122, 27758.t000016, 60299.t000001, 27828.t000003, 29986.t000055, 29666.t000045, 28350.t000005, 30190.t000528, 29680.t000012, 29585.t000001, 29726.t000054, 30110.t000019, 28890.t000001, 29648.t000013, 29647.t000005, 29760.t000003, 30169.t000139, 30068.t000161, 29681.t000053, 30128.t000053, 30128.t000098, 28455.t000018, 28516.t000001, 29740.t000019, 28708.t000008,
30005.t000023, 27524.t000001, 30170.t000554, 30128.t000173, 30170.t000720, 28035.t000012, 29889.t000070, 30170.t000344, 44878.t000001, 28516.t000002, 29983.t000138, 41822.t000001, 30169.t000239, 29844.t000067, 30010.t000016, 29842.t000010, 28281.t000009, 30174.t000084, 29876.t000001, 29983.t000102, 29801.t000092, 30068.t000023, 30193.t000004, 29739.t000081, 29648.t000087,
29751.t000079, 30152.t000065, 28192.t000005, 30154.t000005, 29917.t000075, 30131.t000328, 29904.t000086, 31578.t000001, 30026.t000049, 29907.t000031, 30131.t000068, 29668.t000014, 29585.t000011, 29827.t000048, 29625.t000017, 30076.t000038, 27504.t000034, 30190.t000306, 29269.t000015, 29603.t000021, 27906.t000004, 30169.t000118, 30169.t000175, 28677.t000004, 30200.t000010,
29991.t000003, 29676.t000090, 29609.t000012, 30138.t000221, 29780.t000011, 29814.t000039, 29927.t000016, 30143.t000030, 29687.t000035, 29215.t000001, 29678.t000007, 30174.t000382, 30169.t000334, 29822.t000031, 30073.t000015, 30189.t000023, 27543.t000003, 29598.t000019, 29611.t000011, 30190.t000066, 29719.t000003, 34304.t000001, 29917.t000091, 27751.t000008, 29681.t000056,
30169.t000100, 30063.t000022, 30174.t000355, 30174.t000246, 29665.t000004, 29989.t000019, 29724.t000048, 28842.t000051, 29705.t000024, 28641.t000002, 30078.t000078, 29709.t000055, 29912.t000252, 28525.t000002, 29854.t000044, 29642.t000011, 37640.t000002, 29669.t000006, 30074.t000031, 29883.t000036, 29862.t000009, 30130.t000008, 30170.t000139, 30147.t000205, 29520.t000007,
29616.t000016, 29718.t000005, 30167.t000003, 30190.t000233, 29668.t000002, 29900.t000026, 29757.t000043, 30063.t000018, 29790.t000011, 29756.t000007, 30968.t000001, 30174.t000078, 29636.t000029, 29912.t000230, 30174.t000223, 30131.t000108, 30063.t000029, 29929.t000034, 30174.t000369, 29993.t000005, 29930.t000025, 29776.t000006, 30138.t000104, 29794.t000087, 29929.t000280,
29673.t000022, 29950.t000025, 30068.t000046, 30131.t000274, 29932.t000010, 29638.t000018, 28226.t000005, 29794.t000172, 30131.t000391, 29815.t000024, 29660.t000017, 30174.t000043, 29864.t000069, 30128.t000375, 29844.t000028, 29154.t000009, 29908.t000123, 29887.t000001, 28350.t000006, 29701.t000027, 29986.t000003, 29908.t000233, 29883.t000023, 35994.t000001, 38207.t000001,
29897.t000009, 30190.t000028, 30143.t000016, 30147.t000307, 29683.t000012, 27810.t000033, 29625.t000024, 30199.t000006, 34670.t000001, 30169.t000034, 29693.t000059, 29992.t000004, 29905.t000013, 30116.t000005, 30190.t000001, 28224.t000001, 30054.t000045, 29647.t000008, 29929.t000278, 28049.t000005, 30147.t000228, 30131.t000307, 29790.t000035, 29863.t000016, 29726.t000089,
28320.t000011, 30146.t000197, 30073.t000082, 28205.t000003, 51467.t000001, 30131.t000352, 29637.t000047, 29755.t000015, 30147.t000158, 29799.t000013, 29932.t000006, 30170.t000694, 29912.t000127, 29966.t000013, 29986.t000078, 29844.t000102, 30174.t000222, 30171.t000013, 30170.t000722, 28580.t000003, 29794.t000118, 29709.t000033, 27704.t000008, 29970.t000012, 29805.t000069,
30169.t000202, 27942.t000003, 29005.t000010, 30068.t000044, 29647.t000041, 28345.t000001, 29851.t000032, 29848.t000207, 30074.t000004, 29613.t000016, 30199.t000011, 30147.t000477, 29844.t000154, 29822.t000127, 28748.t000004, 30131.t000033, 30183.t000033, 30152.t000070, 30162.t000044, 30174.t000463, 28822.t000002, 29794.t000011, 29703.t000001, 29633.t000002, 29976.t000028,
29666.t000046, 29805.t000053, 29841.t000045, 27471.t000021, 28256.t000011, 30146.t000173, 29756.t000018, 29612.t000007, 30167.t000001, 29904.t000126, 28355.t000003, 29827.t000016, 30226.t000033, 28470.t000021, 30169.t000227, 29673.t000041, 30426.t000002, 30138.t000062, 30099.t000109, 29864.t000020, 27613.t000033, 29439.t000014, 28226.t000018, 29589.t000069, 29656.t000004,
27395.t000004, 29686.t000014, 29738.t000050, 30174.t000286, 29589.t000009, 29686.t000017, 43540.t000004, 30190.t000041, 29475.t000009, 30084.t000001, 29716.t000001, 29801.t000011, 30136.t000020, 30068.t000033, 30169.t000079, 30170.t000111, 29588.t000039, 29909.t000004, 30073.t000054, 29813.t000010, 30005.t000046, 30076.t000112, 30147.t000616, 48912.t000001, 37210.t000001,
29726.t000025, 30143.t000032, 28124.t000005, 29683.t000015, 30190.t000084, 29901.t000012, 30147.t000508, 29916.t000023, 29993.t000019, 29929.t000136, 29686.t000007, 29794.t000183, 29828.t000005, 29706.t000081, 29999.t000010, 29646.t000074, 29776.t000018, 30005.t000008, 29912.t000162, 30147.t000641, 30169.t000161, 29994.t000018, 30147.t000640, 29908.t000225, 29580.t000004,
29660.t000023, 29976.t000012, 29629.t000086, 30190.t000319, 30146.t000089, 29686.t000011, 30170.t000756, 29768.t000002, 30174.t000021, 28966.t000026, 30190.t000532, 29974.t000002, 27613.t000021, 28094.t000010, 28462.t000002, 30169.t000129, 30170.t000008, 29639.t000005, 30131.t000146, 27519.t000004, 29609.t000025, 29756.t000005, 29661.t000034, 29805.t000033, 30008.t000030,
29932.t000002, 30169.t000080, 29728.t000013, 29739.t000129, 35328.t000002, 29676.t000029, 30138.t000132, 30170.t000123, 29736.t000068, 30169.t000047, 29986.t000010, 28842.t000001, 30213.t000003, 29794.t000158, 35406.t000001, 29702.t000008, 29706.t000022, 28166.t000043, 29589.t000022, 29912.t000002, 27914.t000018, 27894.t000018, 30128.t000183, 29762.t000001, 30146.t000126,
30131.t000252, 28802.t000004, 29333.t000017, 30010.t000009, 30115.t000027, 30162.t000001, 28043.t000002, 49792.t000001, 28641.t000001, 29628.t000003, 29582.t000001, 30170.t000640, 29596.t000010, 28875.t000001, 30170.t000318, 28694.t000010, 30128.t000054, 29609.t000026, 28660.t000007, 29887.t000008, 29884.t000004, 29709.t000046, 30076.t000271, 28353.t000003, 30147.t000521,
30178.t000008, 29929.t000210, 27613.t000006, 29841.t000140, 29405.t000005, 30147.t000620, 30131.t000179, 29678.t000014, 29983.t000077, 30115.t000062, 30138.t000051, 30226.t000079, 27632.t000007, 29948.t000010, 29854.t000043, 29957.t000018, 30136.t000031, 30075.t000024, 29755.t000016, 29933.t000034, 29908.t000324, 27401.t000016, 30174.t000185, 30115.t000070, 37289.t000001,
29842.t000012, 27810.t000003, 27669.t000003, 59930.t000002, 29900.t000055, 29851.t000144, 28166.t000023, 30178.t000028, 30169.t000153, 29848.t000029, 29953.t000016, 30190.t000086, 29844.t000039, 29908.t000012, 29717.t000002, 29842.t000073, 30055.t000052, 29666.t000021, 29877.t000008, 30111.t000019, 30076.t000240, 27579.t000002, 29588.t000018, 30147.t000226, 29475.t000007,
30004.t000004, 29646.t000035, 29883.t000077, 29736.t000108, 30055.t000082, 29738.t000021, 29929.t000018, 29869.t000041, 29929.t000209, 29648.t000054, 30225.t000030, 30404.t000001, 29598.t000002, 30098.t000043, 30109.t000004, 30193.t000019, 30003.t000013, 29822.t000068, 27446.t000026, 30054.t000032, 30073.t000123, 30111.t000028, 29666.t000053, 30147.t000323, 29653.t000013,
30169.t000233, 29577.t000025, 29904.t000060, 29707.t000006, 30190.t000160, 29848.t000137, 30563.t000001, 28256.t000005, 29811.t000014, 30146.t000116, 29827.t000052, 28320.t000054, 29601.t000022, 29889.t000037, 28962.t000020, 28935.t000002, 29826.t000030, 27798.t000023, 29851.t000119, 29927.t000022, 29598.t000021, 29726.t000084, 30125.t000002, 27496.t000003, 33273.t000001,
28713.t000002, 30128.t000097, 29908.t000008, 30147.t000162, 29660.t000021, 29889.t000118, 30073.t000114, 27436.t000010, 55678.t000001, 29908.t000122, 30093.t000003, 28192.t000001, 28616.t000002, 27749.t000012, 29836.t000013, 29588.t000031, 30138.t000056, 30131.t000226
